Terpenoid backbone biosynthesis in Photobacterium phosphoreum
Subsystem of Photobacterium_phosphoreum_S20_bc16__testmultiplegenomes.RAST.fbamodel (TheMEMOLab/SalmonMicrobialGenomeAtlas_SMGA), a genome-scale metabolic model of Photobacterium phosphoreum. It holds 11 reactions and 9 genes.
The model file names no subsystems; reactions are grouped by the subsystem or pathway that their identifiers have in BiGG, VMH, KEGG or MetaCyc, so a group may be only a fragment of its pathway.

- NADP + 2-C-methyl-D-erythritol4-phosphate ⇌ NADPH + H+ + 1-deoxy-D-xylulose5-phosphate in the cytosol_0. 1-Deoxy-D-xylulose-5-phosphate isomeroreductase (EC 1.1.1.267), encoded by Photobacterium_phosphoreum_S20_bc16__testmultiplegenomes.RAST.CDS.2374.
- NADH + H+ + 1-Hydroxy-2-methyl-2-butenyl 4-diphosphate → H2O + NAD + DMAPP in the cytosol_0. 1-hydroxy-2-methyl-2-(E)-butenyl 4-diphosphate reductase (dmpp) (EC 1.17.1.2), encoded by Photobacterium_phosphoreum_S20_bc16__testmultiplegenomes.RAST.CDS.1315.
- Isopentenyldiphosphate ⇌ DMAPP in the cytosol_0. Isopentenyl-diphosphate delta3-delta2-isomerase (EC 5.3.3.2), encoded by Photobacterium_phosphoreum_S20_bc16__testmultiplegenomes.RAST.CDS.4323 or Photobacterium_phosphoreum_S20_bc16__testmultiplegenomes.RAST.CDS.1427.
- Isopentenyldiphosphate + DMAPP → PPi + H+ + Geranyldiphosphate in the cytosol_0. Dimethylallyl-diphosphate:isopentenyl-diphosphate (EC 2.5.1.1), encoded by Photobacterium_phosphoreum_S20_bc16__testmultiplegenomes.RAST.CDS.1132.
- Isopentenyldiphosphate + Geranyldiphosphate → PPi + H+ + Farnesyldiphosphate in the cytosol_0. Geranyl-diphosphate:isopentenyl-diphosphate geranyltrans-transferase (EC 2.5.1.10), encoded by Photobacterium_phosphoreum_S20_bc16__testmultiplegenomes.RAST.CDS.1132.
- 5 Isopentenyldiphosphate + Farnesyldiphosphate → 5 PPi + 5 H+ + Farnesylfarnesylgeraniol in the cytosol_0. 2E 6E farnesyl diphosphate isopentenyl diphosphate farnesyltranstransferase adding 5 isopentenyl units (EC 2.5.1.90), encoded by Photobacterium_phosphoreum_S20_bc16__testmultiplegenomes.RAST.CDS.1491.
- CTP + 2-C-methyl-D-erythritol4-phosphate → PPi + 4--cytidine5-diphospho-2-C-methyl-D-erythritol in the cytosol_0. CTP: 2-C-Methyl-D-erythritol 4-phosphate cytidylyltransferase (EC 2.7.7.60), encoded by Photobacterium_phosphoreum_S20_bc16__testmultiplegenomes.RAST.CDS.2281.
- ATP + 4--cytidine5-diphospho-2-C-methyl-D-erythritol → ADP + H+ + 2-phospho-4--cytidine5-diphospho-2-C-methyl-D-erythritol in the cytosol_0. ATP 4 Cytidine 5 diphospho 2 C methyl D erythritol 2 phosphotransferase (EC 2.7.1.148), encoded by Photobacterium_phosphoreum_S20_bc16__testmultiplegenomes.RAST.CDS.2450.
- 2-phospho-4--cytidine5-diphospho-2-C-methyl-D-erythritol ⇌ CMP + 2-C-methyl-D-erythritol2-4-cyclodiphosphate in the cytosol_0. 2 Phospho 4 cytidine 5 diphospho 2 C methyl D erythritol CMP lyase cyclizing (EC 4.6.1.12), encoded by Photobacterium_phosphoreum_S20_bc16__testmultiplegenomes.RAST.CDS.2282.
- NADPH + H+ + 1-Hydroxy-2-methyl-2-butenyl 4-diphosphate → H2O + NADP + Isopentenyldiphosphate in the cytosol_0. isopentenyl-diphosphate:NAD(P)+ oxidoreductase (EC 1.17.1.2), encoded by Photobacterium_phosphoreum_S20_bc16__testmultiplegenomes.RAST.CDS.1315.
- trans,trans,cis-Geranylgeranyl diphosphate + 7 Isopentenyldiphosphate → 7 H+ + Bactoprenyl diphosphate + 7 PPi in the cytosol_0. 2E 6E farnesyl diphosphate isopentenyl diphosphate cistransferase adding 8 isopentenyl units (EC 2.5.1.31), encoded by unknown gene.